A KEGG organism pathway
Organism: Ciona intestinalis (yellow sea squirt) (Eukaryotes > Animals > other Chordates > Tunicates)
The steps and any description are KEGG's general ones. This genome's genes are matched to them by orthology.

Interactions and regulation (reference wiring, genes placed by orthology)
100184491 [LIX1L] activates 100179785 [FAT4].
100177806 [LLGL] inhibits 100180863 [PRKCI].
100180863 [PRKCI] indirectly activates 100187357 [RASSF2_4].
100187357 [RASSF2_4] inhibits 101242287 [STK3].
101242287 [STK3] activates 100180080 [LATS1_2] and 113474015 [MOB1] by phosphorylation.
100180080 [LATS1_2] inhibits 100177565 [YAP1] by phosphorylation.
act group (act, 100178468 [ACTB_G1], 100180835 [ACTB_G1], 100181800 [ACTB_G1], 100183894 [ACTB_G1], 100185562 [ACTB_G1]) indirectly inhibits 100180080 [LATS1_2].
100185719 [RERE] binds 100179785 [FAT4].
101242713 [FJX1] activates 100179785 [FAT4].
jnk indirectly inhibits 100180080 [LATS1_2].
100179096 [NF2] activates 100187526 [SAV1].
The complex of 100177565 [YAP1] + scalloped/tef1 induces expression of 100185796 [CCNE], 101242713 [FJX1] and 100175485 [CRB].
100175485 [CRB] binds 100175485 [CRB].
100177806 [LLGL] indirectly inhibits 100177565 [YAP1].

Genes
100187349: serine/threonine-protein phosphatase 2A 65 kDa regulatory subunit A alpha isoform [K03456]
100186371: partitioning defective 3 homolog [K04237]
100184014: serine/threonine-protein phosphatase 2A 55 kDa regulatory subunit B alpha isoform isoform X1 [K04354]
100186064: serine/threonine-protein phosphatase 2A catalytic subunit beta isoform [K04382; EC 3.1.3.16]
101242287: serine/threonine kinase 3 [K04412]
jnk (778660): c-jun N-terminal kinase [K04440; EC 2.7.11.24]
100185719: arginine-glutamic acid dipeptide repeats protein [K05628]
100178468: actin, non-muscle 6.2-like [K05692]
100180835: actin, cytoplasmic-like [K05692]
100181800: actin, cytoplasmic-like [K05692]
100183894: actin, cytoplasmic-like [K05692]
100185562: actin, cytoplasmic-like [K05692]
act (445684): act protein [K05692]
100180863: protein kinase C iota type-like [K06069; EC 2.7.11.13]
100178334: MAGUK p55 subfamily member 5 [K06091]
100175009: partitioning defective protein 6 [K06093]
100177806: lethal(2) giant larvae protein homolog 1 isoform X1 [K06094]
100186631: multiple PDZ domain protein [K06095]
100185796: G1/S-specific cyclin-E1 [K06626]
100175088: 14-3-3 protein epsilon [K06630]
ci14-3-3 (445611): 14-3-3 protein epsilon [K06630]
113474015: MOB kinase activator 1 [K06685]
100180080: serine/threonine-protein kinase Warts isoform X1 [K08791; EC 2.7.11.1]
zf(c2h2)-130 (751570): teashirt [K09236]
scalloped/tef1 (778747): transcriptional enhancer factor [K09448]
100187357: Ras association domain-containing protein 2/4 [K09851]
100177284: disks large protein 1 [K12076]
100183941: protein scribble [K16175]
104265444: 14-3-3 protein beta/theta/zeta [K16197]
100179785: protocadherin Fat 4 [K16669]
100184491: LIX1-like protein [K16673]
101242713: four-jointed box protein 1 [K16674]
100183051: lipoma-prefererred partner [K16676]
100175485: protein crumbs [K16681]
100179096: merlin-like [K16684]
100187526: scaffold protein salvador [K16686]
100177565: transcriptional coactivator YAP1 [K16687]
100185197: discs large protein 5 [K24050]

The pathway described above: Hippo signaling pathway - fly - Ciona intestinalis (yellow sea squirt)
KEGG pathway cin04391
Class: Environmental Information Processing > Signal transduction

Hippo signaling is an evolutionarily conserved signaling pathway that controls organ size during development from flies to humans. The core of the drosophila pathway is a kinase cascade consisting of four proteins including Hippo, Salvador, Warts and Mats. Upon activation by stimuli such as high cell density in cell culture, the Hippo pathway kinase cascade phosphorylates and inhibits the transcriptional co-activator Yorkie, thereby promoting cell apoptosis and restricting organ size overgrowth. When the Hippo pathway is inactivated, Yorkie translocates into the nucleus to bind to transcriptional factors to promote cell growth and proliferation.
